DTDP-L-rhamnose biosynthesis in Halalkalibacterium halodurans C-125

Class: Carbohydrate biosynthesis. Proteins placed by automatic annotation (unreviewed entries).

Other members. Genes: rfbD (Q9K7J6)
